ursolate biosynthesis

Organism: Elaeis guineensis
Source: OilpalmCyc enzyme list, placed on PMN pathways by enzyme name (computationally predicted pathway/genome database)

Reactions in order:
1. α-amyrin + NADPH + dioxygen + H+ => uvaol + NADP+ + H2O (EC 1.14.13; RXN-13500)
   enzyme: beta-amyrin 28-monooxygenase, encoded by p5.00_sc11192_p0001
2. uvaol + NADPH + dioxygen + H+ => ursolic aldehyde + NADP+ + 2 H2O (EC 1.14.19; RXN-13501)
   enzyme: beta-amyrin 28-monooxygenase, encoded by p5.00_sc11192_p0001
3. ursolic aldehyde + NADPH + dioxygen + H+ => ursolate + NADP+ + H2O (EC 1.14.13; RXN-13502)
   enzyme: beta-amyrin 28-monooxygenase, encoded by p5.00_sc11192_p0001

Genes (1): p5.00_sc11192_p0001

Identifier: PWY-7068
Pathway class: Triterpenoid Biosynthesis
Linked pathways: α-amyrin -> α-amyrin biosynthesis
Evidence in the reference record: computational

Summary (from the reference record of this pathway):
Ursolate is a pentacyclic triterpenoic acid that occurs naturally in many plants. As many other triterpenoids ursolate (ursolic acid) has been reported to exhibit a variety of pharmacological effects such as antibacterial and cytotoxic activity [PMID 18835348], preventing and treatment of various cancers [PMID 22427843] [PMID 22549898], anti-human immunodeficiency virus (HIV) activities [PMID 19520182] and is considered as potential anti-Alzheimer's disease therapeutic [PMID 22430119]. The cyclization of 2,3-oxidosqualene to form α-amyrin in this pathway is catalyzed by a oxidosqualene cyclase (α-amyrin synthase) (see epoxysqualene biosynthesis). A microsomal cytochrome P450-dependent oxidase (CYP716A12) catalyzes a series of oxidation reactions at C-28 of the α-amyrin backbone which results in the formation of ursolate through the intermediates uvaol and probably ursolic aldehyde. The multifunctional α-amyrin 28-oxidase (CYP716A12) was not only able to carry out the three sequential oxidation steps from α-amyrin towards ursolate but was also found to catalyze the three-step-oxidation of both lupeol to form betulinate (acting as lupeol 28-oxidase, see betulinate biosynthesis) and β-amyrin to biosynthesize oleanolate (acting as β-amyrin 28-oxidase, see oleanolate biosynthesis) [PMID 22039103]. Besides the multifunctional Medicago lupeol 28-oxidase another cytochrome P450-dependent oxidase (CYP716A15) has been identified in Vitis vinifera through coexpression analysis and shown to catalyze the same series of oxidations on C-28 of the α-amyrin core structure to form ursolate [PMID 22039103]. Such multifunctional cytochrome P450's functionalizing substrate backbones with a series of oxidative steps have also been reported in the formation of another triterpenoid, i.e. glycyrrhetinate (see glycyrrhetinate biosynthesis) where β-amyrin 11-oxidase (CYP88D6) and 11-oxo-β-amyrin 30-oxidase (CYP72A154) have been shown to carry out a sequential two (on C-11) and three-step substrate oxidation (on C-30), respectively [PMID 18779566] [PMID 22128119].
